Glycerol degradation via glycerol kinase pathway in Natrialba aegyptia DSM 13077

Class: Polyol metabolism. Proteins placed by automatic annotation (unreviewed entries).

Sub-pathway: sn-glycerol 3-phosphate from glycerol
Step 1 of 1: glycerol kinase (EC 2.7.1.30). Genes: glpK (C480_13611, M0B1C1)
  glycerol + ATP = sn-glycerol 3-phosphate + ADP + H(+) [RHEA:21644]

Sub-pathway: glycerone phosphate from sn-glycerol 3-phosphate (anaerobic route)
Step 1 of 1: glycerol-3-phosphate dehydrogenase (EC 1.1.5.3). Genes: C480_21229 (M0AIQ6), C480_13616 (M0B0Z8)
  a quinone + sn-glycerol 3-phosphate = dihydroxyacetone phosphate + a quinol [RHEA:18977]
